MapMan bin: RNA processing > organelle machinery > RNA modification > C-to-U RNA editing > PPR-type RNA editing factor activities > RNA editing factor (SLO1)
Species: Populus trichocarpa
Database: MapMan bin assignment (PLAZA 5.0)
Identifier: 16.11.3.3.4.1
Parent bin: RNA processing > organelle machinery > RNA modification > C-to-U RNA editing > PPR-type RNA editing factor activities

Genes assigned to this bin (1):
- LOC7487029 (pentatricopeptide repeat-containing protein At2g22410, mitochondrial)
